Propanoyl-CoA degradation in Sulfitobacter brevis

Class: Metabolic intermediate metabolism. Proteins placed by automatic annotation (unreviewed entries).

Sub-pathway: succinyl-CoA from propanoyl-CoA
Step 1 of 3: propionyl-CoA carboxylase (EC 6.4.1.3). Genes: SAMN04488523_11223 (A0A1I2EET3)
  propanoyl-CoA + hydrogencarbonate + ATP = (S)-methylmalonyl-CoA + ADP + phosphate + H(+) [RHEA:23720]
